One subsystem of EMBL GEMs Corynebacterium stationis 622 DSM 20302, a genome-scale metabolic model of Corynebacterium stationis 622 DSM 20302: 14 reactions and 10 genes.
The model file names no subsystems; reactions are grouped by the subsystem or pathway that their identifiers have in BiGG, VMH, KEGG or MetaCyc, so a group may be only a fragment of its pathway.

1. Acetolactate synthase, EC 2.2.1.6
   H+ + 2 Pyruvate -> (S)-2-Acetolactate + CO2  (cytosol)
   Genes: ilvN [WP_066794568_1] and CSTAT_RS07595 [WP_075722997_1]

2. Dihydroxy-acid dehydratase (2,3-dihydroxy-3-methylbutanoate), EC 4.2.1.9
   (R)-2,3-Dihydroxy-3-methylbutanoate -> 3-Methyl-2-oxobutanoate + H2O  (cytosol)
   Genes: ilvD [WP_075722999_1]

3. 2-isopropylmalate synthase, EC 2.3.3.13
   3-Methyl-2-oxobutanoate + Acetyl-CoA + H2O -> 3-Carboxy-3-hydroxy-4-methylpentanoate + CoA + H+  (cytosol)
   Genes: leuA [WP_075722233_1]

4. 2-isopropylmalate hydratase, EC 4.2.1.33
   2-Isopropylmaleate + H2O <-> 3-Carboxy-3-hydroxy-4-methylpentanoate  (cytosol)
   Genes: leuD [WP_066794409_1] and leuC [WP_075722964_1]

5. Valine transaminase, EC 2.6.1.6
   2-Oxoglutarate + L-Valine <-> 3-Methyl-2-oxobutanoate + L-Glutamate  (cytosol)
   Genes: CSTAT_RS04630 [WP_075723799_1]

6. Isoleucine transaminase, EC 2.6.1.42
   2-Oxoglutarate + L-Isoleucine <-> (S)-3-Methyl-2-oxopentanoate + L-Glutamate  (cytosol)
   Genes: CSTAT_RS04630 [WP_075723799_1]

7. Leucine transaminase, EC 2.6.1.67
   2-Oxoglutarate + L-Leucine <-> 4-Methyl-2-oxopentanoate + L-Glutamate  (cytosol)
   Genes: CSTAT_RS04630 [WP_075723799_1]

8. 3-isopropylmalate dehydrogenase, EC 1.1.1.85
   3-Carboxy-2-hydroxy-4-methylpentanoate + NAD+ -> 3-Carboxy-4-methyl-2-oxopentanoate + H+ + NADH  (cytosol)
   Genes: CSTAT_RS07560 [WP_075722992_1]

9. 2-Oxo-4-methyl-3-carboxypentanoate decarboxylation, EC 1.1.1.85
   3-Carboxy-4-methyl-2-oxopentanoate + H+ -> 4-Methyl-2-oxopentanoate + CO2  (cytosol)
   Genes: none (spontaneous)

10. 3-isopropylmalate dehydratase, EC 4.2.1.33
   3-Carboxy-2-hydroxy-4-methylpentanoate <-> 2-Isopropylmaleate + H2O  (cytosol)
   Genes: leuD [WP_066794409_1] and leuC [WP_075722964_1]

11. L-threonine deaminase, EC 4.3.1.19
   L-Threonine -> 2-Oxobutanoate + Ammonium  (cytosol)
   Genes: ilvA [WP_075722691_1]

12. 2-aceto-2-hydroxybutanoate synthase, EC 2.2.1.6
   2-Oxobutanoate + H+ + Pyruvate -> (S)-2-Aceto-2-hydroxybutanoate + CO2  (cytosol)

13. Ketol-acid reductoisomerase (2-Acetolactate), EC 1.1.1.86
   (S)-2-Aceto-2-hydroxybutanoate + H+ + NADPH <-> (R)-2,3-Dihydroxy-3-methylpentanoate + NADP+  (cytosol)
   Genes: ilvC [WP_066838191_1]

14. Dihydroxy-acid dehydratase (2,3-dihydroxy-3-methylpentanoate), EC 4.2.1.9
   (R)-2,3-Dihydroxy-3-methylpentanoate -> (S)-3-Methyl-2-oxopentanoate + H2O  (cytosol)
   Genes: ilvD [WP_075722999_1]

Genes: ilvN, CSTAT_RS07595, ilvD, CSTAT_RS04630, CSTAT_RS07560, leuD, leuC, leuA, ilvC, ilvA

Subsystem: Valine, leucine, and isoleucine metabolism